Aromatic Compounds Degradation, B Ketoadipate pathway in Rubellimicrobium mesophilum DSM 19309
Subsystem of EMBL GEMs Rubellimicrobium mesophilum DSM 19309, a genome-scale metabolic model of Rubellimicrobium mesophilum DSM 19309. It holds 5 reactions and 4 genes.
The model file names no subsystems; reactions are grouped by the subsystem or pathway that their identifiers have in BiGG, VMH, KEGG or MetaCyc, so a group may be only a fragment of its pathway.

1. Catechol 1,2-dioxygenase;, EC 1.13.11.1
   O2 + Catechol => 2 H+ + Cis,cis-Muconate  (cytosol)

2. Muconate cycloisomerase, EC 5.5.1.1
   H+ + Cis,cis-Muconate <=> Mucolactone  (cytosol)
   Genes: WP_037282537.1

3. Mucolactone isomerase, EC 5.3.3.4
   Mucolactone <=> 5-Oxo-4,5-dihydrofuran-2-acetate  (cytosol)

4. 3-oxoadipate enol-lactone hydrolase, EC 3.1.1.24
   H2O + 5-Oxo-4,5-dihydrofuran-2-acetate => H+ + 3-Oxoadipate  (cytosol)
   Genes: WP_037280864.1 or WP_037282122.1

5. VanillinNAD oxidoreductase, EC 1.2.1.67
   H2O + Nicotinamide adenine dinucleotide + Vanillin => 2 H+ + Nicotinamide adenine dinucleotide - reduced + Vanillate  (cytosol)
   Genes: WP_082483391.1